Xbp1
Organism: Mus musculus (translated from human by orthology)
Identifier: O35426
Protein name: X-box-binding protein 1

Regulation collected from pathway and interaction resources:
- Phosphorylation at Thr48 by Pink1 [PhosphoSite]; Ikbkb [PhosphoSite]; Mapk14 [PhosphoSite]
- Phosphorylation at Ser61 by Cdk5 [PhosphoSite, Sparser; PMID 28717189]; Pink1 [PhosphoSite]; Mapk14 [PhosphoSite]; Mapk3 [PhosphoSite]
- Phosphorylation at Ser148 by Ikbkb [PhosphoSite]